DNA damage response > DNA-protein crosslink (DPC) repair > protein component peptidase (WSS1a)
Lupinus albus, MapMan bin assignment (PLAZA 5.0)

Identifier: 14.10.2
Parent bin: DNA damage response > DNA-protein crosslink (DPC) repair

Genes assigned to this bin (1):
- Lalb_Chr15g0081991
